Fatty acid biosynthesis in Cohnella xylanilytica

Class: Lipid metabolism. Proteins placed by automatic annotation (unreviewed entries).

Member: enoyl-[acyl-carrier-protein] reductase (NADH) (EC 1.3.1.9); trans-2-enoyl-CoA reductase (NAD(+)) (EC 1.3.1.44). Genes: fabV (H7B90_05480, A0A841TY53)
  a 2,3-saturated acyl-[ACP] + NAD(+) = a (2E)-enoyl-[ACP] + NADH + H(+) [RHEA:10240]
  a 2,3-saturated acyl-CoA + NAD(+) = a (2E)-enoyl-CoA + NADH + H(+) [RHEA:18177]
Member: beta-ketoacyl-[acyl-carrier-protein] synthase III (EC 2.3.1.180); branched-chain beta-ketoacyl-[acyl-carrier-protein] synthase (EC 2.3.1.300). Genes: fabH (H7B90_02765, A0A841TVV5), fabH (H7B90_22410, A0A841U876)
  malonyl-[ACP] + acetyl-CoA + H(+) = 3-oxobutanoyl-[ACP] + CO2 + CoA [RHEA:12080]
  2-methylpropanoyl-CoA + malonyl-[ACP] + H(+) = 4-methyl-3-oxopentanoyl-[ACP] + CO2 + CoA [RHEA:42268]
  3-methylbutanoyl-CoA + malonyl-[ACP] + H(+) = 5-methyl-3-oxohexanoyl-[ACP] + CO2 + CoA [RHEA:42272]
  (2S)-2-methylbutanoyl-CoA + malonyl-[ACP] + H(+) = (4S)-4-methyl-3-oxohexanoyl-[ACP] + CO2 + CoA [RHEA:42276]
Member: 3-oxoacyl-[acyl-carrier-protein] reductase (EC 1.1.1.100). Genes: fabG (H7B90_02775, A0A841TQ84)
  a (3R)-hydroxyacyl-[ACP] + NADP(+) = a 3-oxoacyl-[ACP] + NADPH + H(+) [RHEA:17397]
Member: beta-ketoacyl-[acyl-carrier-protein] synthase I (EC 2.3.1.41); beta-ketoacyl-[acyl-carrier-protein] synthase II (EC 2.3.1.179). Genes: fabF (H7B90_02785, A0A841TPS6), fabF (H7B90_29875, A0A841U9D7)
  a fatty acyl-[ACP] + malonyl-[ACP] + H(+) = a 3-oxoacyl-[ACP] + holo-[ACP] + CO2 [RHEA:22836]
  (9Z)-hexadecenoyl-[ACP] + malonyl-[ACP] + H(+) = 3-oxo-(11Z)-octadecenoyl-[ACP] + holo-[ACP] + CO2 [RHEA:55040]
Other members. Genes: acpP (H7B90_02780, A0A841TPR4), accB (H7B90_16285, A0A841TWP3)
